L-methionine biosynthesis via de novo pathway in Streptomyces echinatus

Class: Amino-acid biosynthesis. Proteins placed by automatic annotation (unreviewed entries).

Sub-pathway: L-homoserine from L-aspartate
Step 1 of 3: aspartate kinase (EC 2.7.2.4). Genes: FHS34_004130 (A0A7W9PV99)
  L-aspartate + ATP = 4-phospho-L-aspartate + ADP [RHEA:23776]
Step 2 of 3: aspartate-semialdehyde dehydrogenase (EC 1.2.1.11). Genes: asd (FHS34_000377, A0A7W9PPG0), asd (FHS34_004129, A0A7W9PVW3)
  L-aspartate 4-semialdehyde + phosphate + NADP(+) = 4-phospho-L-aspartate + NADPH + H(+) [RHEA:24284]
Step 3 of 3: homoserine dehydrogenase (EC 1.1.1.3). Genes: FHS34_004826 (A0A7W9USC3)
  L-homoserine + NAD(+) = L-aspartate 4-semialdehyde + NADH + H(+) [RHEA:15757]
  L-homoserine + NADP(+) = L-aspartate 4-semialdehyde + NADPH + H(+) [RHEA:15761]

Sub-pathway: L-methionine from L-homocysteine (MetE route)
Step 1 of 1: 5-methyltetrahydropteroyltriglutamate--homocysteine S-methyltransferase (EC 2.1.1.14). Genes: metE (FHS34_001213, A0A7W9PPZ6)
  5-methyltetrahydropteroyltri-L-glutamate + L-homocysteine = tetrahydropteroyltri-L-glutamate + L-methionine [RHEA:21196]

Sub-pathway: L-methionine from L-homocysteine (MetH route)
Step 1 of 1: methionine synthase (EC 2.1.1.13). Genes: FHS34_005995 (A0A7W9UTF3)
  (6S)-5-methyl-5,6,7,8-tetrahydrofolate + L-homocysteine = (6S)-5,6,7,8-tetrahydrofolate + L-methionine [RHEA:11172]
